Organism: Chara braunii
Source: MapMan bin assignment (PLAZA 5.0)

Genes assigned to this bin (1):
- CBR_g8589

MapMan bin: Solute transport > primary active transport > V-type ATPase complex > peripheral V1 subcomplex > subunit A
Identifier: 24.1.1.2.1
Parent bin: Solute transport > primary active transport > V-type ATPase complex > peripheral V1 subcomplex
